Membrane Trafficking

Organism: Drosophila melanogaster
Source: Reactome R-DME-199991; GO: membrane organization (GO:0061024)

Inferred computationally, by protein orthology, from the curated human pathway; names of forms and residue numbers follow that pathway's proteins.

References, PMID: 11031247

Parent pathway: Vesicle-mediated transport
Contains the pathways:
- trans-Golgi Network Vesicle Budding
- Endosomal Sorting Complex Required For Transport (ESCRT)
- ER to Golgi Anterograde Transport
- Intra-Golgi and retrograde Golgi-to-ER traffic
- Rab regulation of trafficking
- Gap junction trafficking and regulation
- Clathrin-mediated endocytosis

Members (sub-pathways included) (347): 14-3-3epsilon, AP-1-2beta, AP-1gamma, AP-1mu, AP-1sigma, AP-2alpha, AP-2mu, AP-2sigma, Acp76A, Agpat3, Agpat4, Akt, Alp1, Alp10, Alp11, Alp12, Alp13, Alp2, Alp4, Alp5, Alp6, Alp7, Alp8, Alp9, Als2, Amph, Ank, Arf1, Arf4, Arf6, ArfGAP1, ArfGAP3, Arfip, Arfrp1, Arl1, Arp1, Arp10, Arp2, Arp3, Arpc1, Arpc2, Arpc3A, Arpc4, Arpc5, Arr1, Arr2, Atg8a, Bet1, Bet3, Bet5, BicD, Blos1, CAP, CG10435, CG10505, CG10657, CG1116, CG11396, CG11898, CG12290, CG17883, CG18278, CG18659, CG31528, CG31792, CG31793, CG32683, CG3309, CG3652, CG4880, CG4953, CG5174, CG5510, CG5934, CG7565, CG7627, CG8155, CG8176, CG9067, CG9095, CG9132, CG9175, CG9270, CG9536, CHMP2B, CHOp24, CSN1b, CSN3, CSN4, CSN5, CSN6, CSN7, CSN8, Cbl, Ccz1, Chc, Cip4, Clc, Cog1, Cog2, Cog3, Cog4, Cog6, Cog7, Cog8, Crag, Cralbp, DCTN2-p50, DCTN3-p24, DCTN4-p62, DCTN5-p25, DCTN6-p27, DNaseII, Dap160, Dhc64C, Dlic, Dred, Egfr, EndoA, Eps-15, Fer1HCH, Fer2LCH, Fer3HCH, GAPcenA, GAPsec, GCC185, GCC88, GM130, Gapvd1, Gdi, Gga, GluRIB, Gmap, Golgin245, Golgin97, Gos28, Grasp65, HPS1, HPS4, Hasp, Hip1, Hrs, KdelR, Lerp, Lis-1, Membrin, Mon1, Mp, Mrp4, Mrp5, Mvb12, Nedd8, Nsf2, Ocrl, Octbeta1R, Octbeta2R, Octbeta3R, PAPLA1, PIP5K59B, Paf-AHalpha, Pgant2, Pgant5, Pi3K68D, RN-tre, Rab1, Rab10, Rab14, Rab18, Rab19, Rab21, Rab27, Rab3, Rab3-GAP, Rab3-GEF, Rab30, Rab32, Rab35, Rab39, Rab3GAP1, Rab4, Rab5, Rab6, Rab7, Rab8, Rab9, Rab9D, Rab9Db, Rab9E, Rab9Fa, Rab9Fb, RabX2, RabX5, RabX6, Rabex-5, Rep, Reps, Rich, Rint1, RpL40, RpS27A, SH3PX1, SIDL, Sar1, Sbf, Sdic1, Sdic2, Sdic3, Sdic4, SdicC, Sec13, Sec20, Sec23, Sec24AB, Sec24CD, Sec31, Slh, Snap25, Snap29, Snapin, Snx1, Snx6, Spn28B, Spn28Da, Spn28Db, Spn28F, Spn38F, Spn42Dd, Spn42De, Spn43Aa, Spn43Ab, Spn43Ad, Spn53F, Stam, Surf4, Syb, Synd, Synj, Sys1, Syt1, Syt4, Sytalpha, Sytbeta, Syx16, Syx17, Syx18, Syx1A, Syx4, Syx5, Syx6, TBC1D16, TBC1d7, TSG101, Tango1, Tbc1d15-17, Tbc1d8-9, Tmf, Torsin, Trs20, Trs23, Trs31, Trs33, Tsc1, Ubi-p5E, Ubi-p63E, Ubqn, Use1, VAChT, Vamp7, Vps2, Vps20, Vps24, Vps25, Vps28, Vps36, Vps37B, Vps45, Vps51, Vps52, Vps53, Vsp37A, Vti1a, Ykt6, Zw10, alien, alpha-Spec, alphaCOP, alphaSnap, bai, beta'COP, beta-Spec, betaCOP, brun, btsz, cindr, cni, ctp, cue, deltaCOP, drk, drongo, eca, epsilonCOP, ergic53, fws, gammaCOP, gammaSnap1, garz, gig, gry, hig, iPLA2-VIA, jar, key, krz, kst, l(2)03659, l(3)05822, l(3)76BDm, lap, lqf, lqfR, lsn, mAChR-A, mAChR-B, nSyb, nebu, or, p115, p24-1, p24-2, phu, pns, prtp, pum, rb, rdog, rgn, scat, shi, shrb, sktl, spri, step, stnB, sw, wkd, zetaCOP